Lipoprotein biosynthesis (N-acyl transfer) in Bradyrhizobium amphicarpaeae

Class: Protein modification. Proteins placed by automatic annotation (unreviewed entries).

Member: apolipoprotein N-acyltransferase (EC 2.3.1.269). Genes: lnt (CIT40_31455, A0A2U8Q2B0)
  N-terminal S-1,2-diacyl-sn-glyceryl-L-cysteinyl-[lipoprotein] + a glycerophospholipid = N-acyl-S-1,2-diacyl-sn-glyceryl-L-cysteinyl-[lipoprotein] + a 2-acyl-sn-glycero-3-phospholipid + H(+) [RHEA:48228]
